Organism: Mycobacterium vicinigordonae. Proteins placed by automatic annotation (unreviewed entries).

Sub-pathway: IMP from hypoxanthine
Step 1 of 1: hypoxanthine phosphoribosyltransferase (EC 2.4.2.8). Genes: hpt (H0P51_26130, A0A7D6HXL4)
  GMP + diphosphate = guanine + 5-phospho-alpha-D-ribose 1-diphosphate [RHEA:25424]
  IMP + diphosphate = hypoxanthine + 5-phospho-alpha-D-ribose 1-diphosphate [RHEA:17973]

Pathway: IMP biosynthesis via salvage pathway (purine metabolism) in Mycobacterium vicinigordonae.
